Fatty acid activation in Legionella oakridgensis ATCC 33761 DSM 21215 ATCC 33761 DSM 21215 OR 10
Subsystem of EMBL GEMs Legionella oakridgensis ATCC 33761 DSM 21215 ATCC 33761 DSM 21215 OR 10, a genome-scale metabolic model of Legionella oakridgensis ATCC 33761 DSM 21215 ATCC 33761 DSM 21215 OR 10. It holds 3 reactions and 1 gene.
The model file names no subsystems; reactions are grouped by the subsystem or pathway that their identifiers have in BiGG, VMH, KEGG or MetaCyc, so a group may be only a fragment of its pathway.

1. Fatty acid  CoA ligase  hexadecanoate (FACOAL160), EC 6.2.1.3
   ATP + CoA + Hexadecanoate (n-C16:0) => AMP + Palmitoyl-CoA (n-C16:0CoA) + Diphosphate  (cytosol)
   Genes: WP_025386426.1

2. Fatty acid  CoA ligase  hexadecenoate (FACOAL161)
   ATP + CoA + Hexadecenoate (n-C16:1) => AMP + Hexadecenoyl-CoA (n-C16:1CoA) + Diphosphate  (cytosol)
   Genes: WP_025386426.1

3. Fatty acid  CoA ligase  octadecenoate (FACOAL181)
   ATP + CoA + Octadecenoate (n-C18:1) => AMP + Octadecenoyl-CoA (n-C18:1CoA) + Diphosphate  (cytosol)
   Genes: WP_025386426.1